N(7)-methylguanine-tRNA biosynthesis in Comamonas flocculans

Class: tRNA modification. Proteins placed by automatic annotation (unreviewed entries).

Member: tRNA (guanine(46)-N(7))-methyltransferase (EC 2.1.1.33). Genes: trmB (FOZ74_14920, A0A5B8S0M0)
  guanosine(46) in tRNA + S-adenosyl-L-methionine = N(7)-methylguanosine(46) in tRNA + S-adenosyl-L-homocysteine [RHEA:42708]
